# RNA processing > messenger ribonucleoparticle (mRNP) export > mRNP remodeling > LOS4 helicase-regulatory factor (GLE1)

Organism: Musa acuminata
Source: MapMan bin assignment (PLAZA 5.0)

Genes assigned to this bin (1):
- Ma06_g29890

Identifier: 16.10.3.2
Parent bin: RNA processing > messenger ribonucleoparticle (mRNP) export > mRNP remodeling
